One subsystem of EMBL GEMs Salinisphaera hydrothermalis C41B8, a genome-scale metabolic model of Salinisphaera hydrothermalis C41B8: 119 reactions and 41 genes.
The model file names no subsystems; reactions are grouped by the subsystem or pathway that their identifiers have in BiGG, VMH, KEGG or MetaCyc, so a group may be only a fragment of its pathway.

1. 3-oxoacyl-[acyl-carrier-protein] reductase (n-C4:0), EC 1.1.1.100
   Acetoacetyl-ACP + H+ + NADPH <=> (3R)-3-Hydroxyacyl-[acyl-carrier protein] + NADP+  (cytosol)
   Genes: WP_037333504.1 or WP_037334169.1 or WP_037334278.1 or WP_037334499.1 or WP_037338021.1

2. 3-hydroxyacyl-[acyl-carrier-protein] dehydratase (n-C4:0), EC 4.2.1.58
   (3R)-3-Hydroxyacyl-[acyl-carrier protein] => But-2-enoyl-[acyl-carrier protein] + H2O  (cytosol)
   Genes: WP_037338464.1

3. Enoyl-[acyl-carrier-protein] reductase (NADH) (n-C4:0), EC 2.3.1.-
   But-2-enoyl-[acyl-carrier protein] + H+ + NADH => Butyryl-ACP (n-C4:0ACP) + NAD+  (cytosol)
   Genes: WP_037333012.1 or WP_037335322.1

4. 3-oxoacyl-[acyl-carrier-protein] synthase (n-C6:0), EC 2.3.1.86
   Butyryl-ACP (n-C4:0ACP) + H+ + Malonyl-[acyl-carrier protein] => 3-Oxohexanoyl-[acyl-carrier protein] + Acyl carrier protein + CO2  (cytosol)
   Genes: WP_037333747.1 or WP_037339473.1 or WP_037340783.1 or WP_084188396.1

5. 3-oxoacyl-[acyl-carrier-protein] reductase (n-C6:0), EC 2.3.1.86
   3-Oxohexanoyl-[acyl-carrier protein] + H+ + NADPH <=> (R)-3-Hydroxyhexanoyl-[acyl-carrier protein] + NADP+  (cytosol)
   Genes: WP_037333504.1 or WP_037334169.1 or WP_037334278.1 or WP_037334499.1 or WP_037338021.1

6. 3-hydroxyacyl-[acyl-carrier-protein] dehydratase (n-C6:0), EC 4.2.1.59
   (R)-3-Hydroxyhexanoyl-[acyl-carrier protein] => H2O + Trans-Hex-2-enoyl-[acyl-carrier protein]  (cytosol)
   Genes: WP_037338464.1

7. Enoyl-[acyl-carrier-protein] reductase (NADH) (n-C6:0), EC 2.3.1.-
   H+ + NADH + Trans-Hex-2-enoyl-[acyl-carrier protein] => Hexanoyl-ACP (n-C6:0ACP) + NAD+  (cytosol)
   Genes: WP_037333012.1 or WP_037335322.1

8. 3-oxoacyl-[acyl-carrier-protein] synthase (n-C8:0), EC 2.3.1.86
   H+ + Hexanoyl-ACP (n-C6:0ACP) + Malonyl-[acyl-carrier protein] => 3-Oxooctanoyl-[acyl-carrier protein] + Acyl carrier protein + CO2  (cytosol)
   Genes: WP_037333747.1 or WP_037339473.1 or WP_037340783.1 or WP_084188396.1

9. 3-oxoacyl-[acyl-carrier-protein] reductase (n-C8:0), EC 2.3.1.86
   3-Oxooctanoyl-[acyl-carrier protein] + H+ + NADPH <=> (R)-3-Hydroxyoctanoyl-[acyl-carrier protein] + NADP+  (cytosol)
   Genes: WP_037333504.1 or WP_037334169.1 or WP_037334278.1 or WP_037334499.1 or WP_037338021.1

10. 3-hydroxyacyl-[acyl-carrier-protein] dehydratase (n-C8:0), EC 4.2.1.59
   (R)-3-Hydroxyoctanoyl-[acyl-carrier protein] => H2O + Trans-Oct-2-enoyl-[acyl-carrier protein]  (cytosol)
   Genes: WP_037338464.1

11. Enoyl-[acyl-carrier-protein] reductase (NADH) (n-C8:0), EC 2.3.1.-
   H+ + NADH + Trans-Oct-2-enoyl-[acyl-carrier protein] => NAD+ + Octanoyl-ACP (n-C8:0ACP)  (cytosol)
   Genes: WP_037333012.1 or WP_037335322.1

12. 3-oxoacyl-[acyl-carrier-protein] synthase (n-C10:0), EC 2.3.1.86
   H+ + Malonyl-[acyl-carrier protein] + Octanoyl-ACP (n-C8:0ACP) => 3-Oxodecanoyl-[acyl-carrier protein] + Acyl carrier protein + CO2  (cytosol)
   Genes: WP_037333747.1 or WP_037339473.1 or WP_037340783.1 or WP_084188396.1

13. 3-oxoacyl-[acyl-carrier-protein] reductase (n-C10:0), EC 2.3.1.86
   3-Oxodecanoyl-[acyl-carrier protein] + H+ + NADPH <=> (R)-3-Hydroxydecanoyl-[acyl-carrier protein] + NADP+  (cytosol)
   Genes: WP_037333504.1 or WP_037334169.1 or WP_037334278.1 or WP_037334499.1 or WP_037338021.1

14. 3-hydroxyacyl-[acyl-carrier-protein] dehydratase (n-C10:0), EC 4.2.1.59
   (R)-3-Hydroxydecanoyl-[acyl-carrier protein] => H2O + Trans-Dec-2-enoyl-[acyl-carrier protein]  (cytosol)
   Genes: WP_037338464.1

15. Enoyl-[acyl-carrier-protein] reductase (NADH) (n-C10:0), EC 2.3.1.-
   H+ + NADH + Trans-Dec-2-enoyl-[acyl-carrier protein] => Decanoyl-ACP (n-C10:0ACP) + NAD+  (cytosol)
   Genes: WP_037333012.1 or WP_037335322.1

16. 3-oxoacyl-[acyl-carrier-protein] synthase (n-C12:0), EC 2.3.1.86
   Decanoyl-ACP (n-C10:0ACP) + H+ + Malonyl-[acyl-carrier protein] => 3-Oxododecanoyl-[acyl-carrier protein] + Acyl carrier protein + CO2  (cytosol)
   Genes: WP_037333747.1 or WP_037339473.1 or WP_037340783.1 or WP_084188396.1

17. 3-oxoacyl-[acyl-carrier-protein] reductase (n-C12:0), EC 2.3.1.86
   3-Oxododecanoyl-[acyl-carrier protein] + H+ + NADPH <=> (R)-3-Hydroxydodecanoyl-[acyl-carrier protein] + NADP+  (cytosol)
   Genes: WP_037333504.1 or WP_037334169.1 or WP_037334278.1 or WP_037334499.1 or WP_037338021.1

18. 3-hydroxyacyl-[acyl-carrier-protein] dehydratase (n-C12:0), EC 4.2.1.59
   (R)-3-Hydroxydodecanoyl-[acyl-carrier protein] => H2O + Trans-Dodec-2-enoyl-[acyl-carrier protein]  (cytosol)
   Genes: WP_037338464.1

19. Enoyl-[acyl-carrier-protein] reductase (NADH) (n-C12:0), EC 2.3.1.-
   H+ + NADH + Trans-Dodec-2-enoyl-[acyl-carrier protein] => Dodecanoyl-ACP (n-C12:0ACP) + NAD+  (cytosol)
   Genes: WP_037333012.1 or WP_037335322.1

20. 3-oxoacyl-[acyl-carrier-protein] synthase (n-C14:0), EC 2.3.1.86
   Dodecanoyl-ACP (n-C12:0ACP) + H+ + Malonyl-[acyl-carrier protein] => 3-Oxotetradecanoyl-[acyl-carrier protein] + Acyl carrier protein + CO2  (cytosol)
   Genes: WP_037333747.1 or WP_037339473.1 or WP_037340783.1 or WP_084188396.1

21. 3-oxoacyl-[acyl-carrier-protein] reductase (n-C14:0), EC 2.3.1.86
   3-Oxotetradecanoyl-[acyl-carrier protein] + H+ + NADPH <=> (R)-3-Hydroxytetradecanoyl-[acyl-carrier protein] + NADP+  (cytosol)
   Genes: WP_037333504.1 or WP_037334169.1 or WP_037334278.1 or WP_037334499.1 or WP_037338021.1

22. 3-hydroxyacyl-[acyl-carrier-protein] dehydratase (n-C14:0), EC 4.2.1.59
   (R)-3-Hydroxytetradecanoyl-[acyl-carrier protein] => H2O + Trans-Tetradec-2-enoyl-[acyl-carrier protein]  (cytosol)
   Genes: WP_037338464.1

23. Enoyl-[acyl-carrier-protein] reductase (NADH) (n-C14:0), EC 2.3.1.-
   H+ + NADH + Trans-Tetradec-2-enoyl-[acyl-carrier protein] => Myristoyl-ACP (n-C14:0ACP) + NAD+  (cytosol)
   Genes: WP_037333012.1 or WP_037335322.1

24. 3-oxoacyl-[acyl-carrier-protein] synthase (n-C16:0), EC 2.3.1.86
   H+ + Malonyl-[acyl-carrier protein] + Myristoyl-ACP (n-C14:0ACP) => 3-Oxohexadecanoyl-[acyl-carrier protein] + Acyl carrier protein + CO2  (cytosol)
   Genes: WP_037333747.1 or WP_037339473.1 or WP_037340783.1 or WP_084188396.1

25. 3-oxoacyl-[acyl-carrier-protein] reductase (n-C16:0), EC 2.3.1.86
   3-Oxohexadecanoyl-[acyl-carrier protein] + H+ + NADPH <=> R-3-hydroxypalmitoyl-[acyl-carrier protein] + NADP+  (cytosol)
   Genes: WP_037333504.1 or WP_037334169.1 or WP_037334278.1 or WP_037334499.1 or WP_037338021.1

26. 3-hydroxyacyl-[acyl-carrier-protein] dehydratase (n-C16:0), EC 4.2.1.59
   R-3-hydroxypalmitoyl-[acyl-carrier protein] => H2O + Trans-Hexadec-2-enoyl-[acyl-carrier protein]  (cytosol)
   Genes: WP_037338464.1

27. Enoyl-[acyl-carrier-protein] reductase (NADH) (n-C16:0), EC 1.3.1.9
   H+ + NADH + Trans-Hexadec-2-enoyl-[acyl-carrier protein] => NAD+ + Palmitoyl-ACP (n-C16:0ACP)  (cytosol)
   Genes: WP_037333012.1 or WP_037335322.1

28. 3-oxoacyl-[acyl-carrier-protein] synthase (n-C18:0), EC 2.3.1.41
   H+ + Malonyl-[acyl-carrier protein] + Palmitoyl-ACP (n-C16:0ACP) => 3-Oxooctadecanoyl-[acyl-carrier protein] + Acyl carrier protein + CO2  (cytosol)
   Genes: WP_037333747.1 or WP_037339473.1 or WP_037340783.1 or WP_084188396.1

29. 3-oxoacyl-[acyl-carrier-protein] reductase (n-C18:0), EC 1.1.1.100
   3-Oxooctadecanoyl-[acyl-carrier protein] + H+ + NADPH <=> (R)-3-Hydroxyoctadecanoyl-[acyl-carrier protein] + NADP+  (cytosol)
   Genes: WP_037333504.1 or WP_037334169.1 or WP_037334278.1 or WP_037334499.1 or WP_037338021.1

30. 3-hydroxyacyl-[acyl-carrier-protein] dehydratase (n-C18:0), EC 4.2.1.61
   (R)-3-Hydroxyoctadecanoyl-[acyl-carrier protein] => H2O + Trans-octadec-2-enoyl-[acyl-carrier protein]  (cytosol)
   Genes: WP_037338464.1

31. Enoyl-[acyl-carrier-protein] reductase (NADH) (n-C18:0), EC 1.3.1.9
   H+ + NADH + Trans-octadec-2-enoyl-[acyl-carrier protein] => NAD+ + Octadecanoyl-ACP (n-C18:0ACP)  (cytosol)
   Genes: WP_037333012.1 or WP_037335322.1

32. Enoyl-[acyl-carrier-protein] reductase (NADPH) (n-C18:0), EC 1.3.1.10
   H+ + NADPH + Trans-octadec-2-enoyl-[acyl-carrier protein] => NADP+ + Octadecanoyl-ACP (n-C18:0ACP)  (cytosol)
   Genes: WP_037335322.1

33. Acyl-[acyl-carrier-protein] synthetase (n-C14:0), EC 6.2.1.20
   Acyl carrier protein + ATP + Tetradecanoate (n-C14:0) => AMP + Myristoyl-ACP (n-C14:0ACP) + Diphosphate  (cytosol)
   Genes: WP_084188877.1

34. Fatty-acyl-ACP hydrolase, EC 3.1.2.14
   H2O + Myristoyl-ACP (n-C14:0ACP) => Acyl carrier protein + H+ + Tetradecanoate (n-C14:0)  (cytosol)
   Genes: WP_051882835.1

35. Acyl-[acyl-carrier-protein] synthetase  (n-C14:1), EC 6.2.1.20
   Acyl carrier protein + ATP + Tetradecenoate (n-C14:1) => AMP + Diphosphate + Cis-tetradec-7-enoyl-[acyl-carrier protein] (n-C14:1)  (cytosol)
   Genes: WP_084188877.1

36. 3-oxoacyl-[acyl-carrier-protein] synthase (n-C16:1), EC 2.3.1.41
   H+ + Malonyl-[acyl-carrier protein] + Cis-tetradec-7-enoyl-[acyl-carrier protein] (n-C14:1) => 3-oxo-cis-palm-9-eoyl-[acyl-carrier protein] + Acyl carrier protein + CO2  (cytosol)
   Genes: WP_037333747.1 or WP_037339473.1 or WP_037340783.1

37. 3-oxoacyl-[acyl-carrier-protein] reductase (n-C16:1), EC 1.1.1.100
   3-oxo-cis-palm-9-eoyl-[acyl-carrier protein] + H+ + NADPH => (R)-3-hydroxy-cis-palm-9-eoyl-[acyl-carrier protein] + NADP+  (cytosol)
   Genes: WP_037333504.1 or WP_037334169.1 or WP_037334278.1 or WP_037334499.1 or WP_037338021.1

38. 3-hydroxyacyl-[acyl-carrier-protein] dehydratase (n-C16:1), EC 4.2.1.61
   (R)-3-hydroxy-cis-palm-9-eoyl-[acyl-carrier protein] => H2O + Trans-3-cis-9-palmitoleoyl-[acyl-carrier protein]  (cytosol)
   Genes: WP_037338464.1

39. Enoyl-[acyl-carrier-protein] reductase (NADH) (n-C16:1), EC 1.3.1.9
   H+ + NADH + Trans-3-cis-9-palmitoleoyl-[acyl-carrier protein] => Cis-hexadec-9-enoyl-[acyl-carrier protein] (n-C16:1) + NAD+  (cytosol)
   Genes: WP_037333012.1 or WP_037335322.1

40. 3-oxoacyl-[acyl-carrier-protein] synthase (n-C18:1), EC 2.3.1.179
   H+ + Cis-hexadec-9-enoyl-[acyl-carrier protein] (n-C16:1) + Malonyl-[acyl-carrier protein] => 3-oxo-cis-vacc-11-enoyl-[acyl-carrier protein] + Acyl carrier protein + CO2  (cytosol)
   Genes: WP_037333747.1 or WP_037339473.1 or WP_037340783.1 or WP_084188396.1

41. 3-oxoacyl-[acyl-carrier-protein] reductase (n-C18:1), EC 1.1.1.100
   3-oxo-cis-vacc-11-enoyl-[acyl-carrier protein] + H+ + NADPH => (R)-3-hydroxy-cis-vacc-11-enoyl-[acyl-carrier protein] + NADP+  (cytosol)
   Genes: WP_037333504.1 or WP_037334169.1 or WP_037334278.1 or WP_037334499.1 or WP_037338021.1

42. 3-hydroxyacyl-[acyl-carrier-protein] dehydratase (n-C18:1), EC 4.2.1.61
   (R)-3-hydroxy-cis-vacc-11-enoyl-[acyl-carrier protein] => H2O + Trans-3-cis-11-vacceoyl-[acyl-carrier protein]  (cytosol)
   Genes: WP_037338464.1

43. Enoyl-[acyl-carrier-protein] reductase (NADH) (n-C18:1), EC 1.3.1.9
   H+ + NADH + Trans-3-cis-11-vacceoyl-[acyl-carrier protein] => NAD+ + Cis-octadec-11-enoyl-[acyl-carrier protein] (n-C18:1)  (cytosol)
   Genes: WP_037333012.1 or WP_037335322.1

44. Enoyl-[acyl-carrier-protein] reductase (NADPH) (n-C18:1), EC 1.3.1.10
   H+ + NADPH + Trans-3-cis-11-vacceoyl-[acyl-carrier protein] => NADP+ + Cis-octadec-11-enoyl-[acyl-carrier protein] (n-C18:1)  (cytosol)
   Genes: WP_037335322.1

45. Acyl-[acyl-carrier-protein] synthetase  (n-C16:0), EC 6.2.1.20
   Acyl carrier protein + ATP + Hexadecanoate (n-C16:0) => AMP + Palmitoyl-ACP (n-C16:0ACP) + Diphosphate  (cytosol)
   Genes: WP_084188877.1

46. Fatty-acyl-ACP hydrolase, EC 3.1.2.14
   H2O + Palmitoyl-ACP (n-C16:0ACP) => Acyl carrier protein + H+ + Hexadecanoate (n-C16:0)  (cytosol)
   Genes: WP_051882835.1

47. Acyl-[acyl-carrier-protein] synthetase  (n-C16:1)
   Acyl carrier protein + ATP + Hexadecenoate (n-C16:1) => AMP + Cis-hexadec-9-enoyl-[acyl-carrier protein] (n-C16:1) + Diphosphate  (cytosol)
   Genes: WP_084188877.1

48. Fatty-acyl-ACP hydrolase, EC 3.1.2.14
   H2O + Cis-hexadec-9-enoyl-[acyl-carrier protein] (n-C16:1) => Acyl carrier protein + H+ + Hexadecenoate (n-C16:1)  (cytosol)
   Genes: WP_051882835.1

49. Acyl-[acyl-carrier-protein] synthetase  (n-C18:1)
   Acyl carrier protein + ATP + Octadecenoate (n-C18:1) => AMP + Cis-octadec-11-enoyl-[acyl-carrier protein] (n-C18:1) + Diphosphate  (cytosol)
   Genes: WP_084188877.1

50. Acyl-[acyl-carrier-protein] synthetase  (n-C18:0), EC 6.2.1.20
   Acyl carrier protein + ATP + Octadecanoate (n-C18:0) => AMP + Octadecanoyl-ACP (n-C18:0ACP) + Diphosphate  (cytosol)
   Genes: WP_084188877.1

51. Acyl-[acyl-carrier-protein] synthetase  (n-C12:0), EC 6.2.1.
   Acyl carrier protein + ATP + Dodecanoate (n-C12:0) => AMP + Dodecanoyl-ACP (n-C12:0ACP) + Diphosphate  (cytosol)
   Genes: WP_084188877.1

52. Fatty-acyl-ACP hydrolase, EC 3.1.2.21
   Dodecanoyl-ACP (n-C12:0ACP) + H2O => Acyl carrier protein + Dodecanoate (n-C12:0) + H+  (cytosol)
   Genes: WP_051882835.1

53. Acyl-[acyl-carrier-protein] synthetase  (n-C10:0), EC 6.2.1.20
   Acyl carrier protein + ATP + Decanoate (n-C10:0) => AMP + Decanoyl-ACP (n-C10:0ACP) + Diphosphate  (cytosol)
   Genes: WP_084188877.1

54. Fatty-acyl-ACP hydrolase, EC 3.1.2.21
   Decanoyl-ACP (n-C10:0ACP) + H2O => Acyl carrier protein + Decanoate (n-C10:0) + H+  (cytosol)
   Genes: WP_051882835.1

55. Acyl-[acyl-carrier-protein] synthetase  (n-C8:0), EC 6.2.1.
   Acyl carrier protein + ATP + Octanoate (n-C8:0) => AMP + Octanoyl-ACP (n-C8:0ACP) + Diphosphate  (cytosol)
   Genes: WP_084188877.1

56. Fatty-acyl-ACP hydrolase, EC 3.1.2.21
   H2O + Octanoyl-ACP (n-C8:0ACP) => Acyl carrier protein + H+ + Octanoate (n-C8:0)  (cytosol)
   Genes: WP_051882835.1

57. Enoyl-[acyl-carrier-protein] reductase (NADPH) (n-C16:1), EC 1.3.1.10
   H+ + NADPH + Trans-3-cis-9-palmitoleoyl-[acyl-carrier protein] => Cis-hexadec-9-enoyl-[acyl-carrier protein] (n-C16:1) + NADP+  (cytosol)
   Genes: WP_037335322.1

58. Fatty-acyl-ACP hydrolase, EC 3.1.2.14
   H2O + Cis-tetradec-7-enoyl-[acyl-carrier protein] (n-C14:1) => Acyl carrier protein + H+ + Tetradecenoate (n-C14:1)  (cytosol)
   Genes: WP_051882835.1

59. Enoyl-[acyl-carrier-protein] reductase (NADPH) (n-C16:0), EC 1.3.1.10
   H+ + NADPH + Trans-Hexadec-2-enoyl-[acyl-carrier protein] => NADP+ + Palmitoyl-ACP (n-C16:0ACP)  (cytosol)
   Genes: WP_037335322.1

60. Enoyl-[acyl-carrier-protein] reductase (NADPH) (n-C14:0), EC 2.3.1.86
   H+ + NADPH + Trans-Tetradec-2-enoyl-[acyl-carrier protein] => Myristoyl-ACP (n-C14:0ACP) + NADP+  (cytosol)
   Genes: WP_037335322.1

61. Enoyl-[acyl-carrier-protein] reductase (NADPH) (n-C12:0), EC 2.3.1.86
   H+ + NADPH + Trans-Dodec-2-enoyl-[acyl-carrier protein] => Dodecanoyl-ACP (n-C12:0ACP) + NADP+  (cytosol)
   Genes: WP_037335322.1

62. Enoyl-[acyl-carrier-protein] reductase (NADPH) (n-C10:0), EC 2.3.1.86
   H+ + NADPH + Trans-Dec-2-enoyl-[acyl-carrier protein] => Decanoyl-ACP (n-C10:0ACP) + NADP+  (cytosol)
   Genes: WP_037335322.1

63. Trans-2-decenoyl-ACP isomerase
   Trans-Dec-2-enoyl-[acyl-carrier protein] <=> Cis-dec-3-enoyl-[acyl-carrier protein] (n-C10:1)  (cytosol)
   Genes: WP_037338464.1

64. 3-oxoacyl-[acyl-carrier-protein] synthase (n-C12:1), EC 2.3.1.41
   Cis-dec-3-enoyl-[acyl-carrier protein] (n-C10:1) + H+ + Malonyl-[acyl-carrier protein] => 3-oxo-cis-dodec-5-enoyl-[acyl-carrier protein] + Acyl carrier protein + CO2  (cytosol)
   Genes: WP_037333747.1 or WP_037339473.1 or WP_037340783.1

65. 3-oxoacyl-[acyl-carrier-protein] reductase (n-C12:1), EC 1.1.1.100
   3-oxo-cis-dodec-5-enoyl-[acyl-carrier protein] + H+ + NADPH => (R)-3-hydroxy-cis-dodec-5-enoyl-[acyl-carrier protein] + NADP+  (cytosol)
   Genes: WP_037333504.1 or WP_037334169.1 or WP_037334278.1 or WP_037334499.1 or WP_037338021.1

66. 3-hydroxyacyl-[acyl-carrier-protein] dehydratase (n-C12:1), EC 4.2.1.61
   (R)-3-hydroxy-cis-dodec-5-enoyl-[acyl-carrier protein] => H2O + Trans-3-cis-5-dodecenoyl-[acyl-carrier protein]  (cytosol)
   Genes: WP_037338464.1

67. Enoyl-[acyl-carrier-protein] reductase (NADH) (n-C12:1), EC 1.3.1.9
   H+ + NADH + Trans-3-cis-5-dodecenoyl-[acyl-carrier protein] => Cis-dodec-5-enoyl-[acyl-carrier protein] (n-C12:1) + NAD+  (cytosol)
   Genes: WP_037333012.1 or WP_037335322.1

68. 3-oxoacyl-[acyl-carrier-protein] synthase (n-C14:1), EC 2.3.1.41
   Cis-dodec-5-enoyl-[acyl-carrier protein] (n-C12:1) + H+ + Malonyl-[acyl-carrier protein] => 3-oxo-cis-myristol-7-eoyl-[acyl-carrier protein] + Acyl carrier protein + CO2  (cytosol)
   Genes: WP_037333747.1 or WP_037339473.1 or WP_037340783.1

69. 3-oxoacyl-[acyl-carrier-protein] reductase (n-C14:1), EC 1.1.1.100
   3-oxo-cis-myristol-7-eoyl-[acyl-carrier protein] + H+ + NADPH => (R)-3-hydroxy-cis-myristol-7-eoyl-[acyl-carrier protein] + NADP+  (cytosol)
   Genes: WP_037333504.1 or WP_037334169.1 or WP_037334278.1 or WP_037334499.1 or WP_037338021.1

70. 3-hydroxyacyl-[acyl-carrier-protein] dehydratase (n-C14:1), EC 4.2.1.61
   (R)-3-hydroxy-cis-myristol-7-eoyl-[acyl-carrier protein] => H2O + Trans-3-cis-7-myristoleoyl-[acyl-carrier protein]  (cytosol)
   Genes: WP_037338464.1

71. Enoyl-[acyl-carrier-protein] reductase (NADH) (n-C14:1), EC 1.3.1.9
   H+ + NADH + Trans-3-cis-7-myristoleoyl-[acyl-carrier protein] => NAD+ + Cis-tetradec-7-enoyl-[acyl-carrier protein] (n-C14:1)  (cytosol)
   Genes: WP_037333012.1 or WP_037335322.1

72. Enoyl-[acyl-carrier-protein] reductase (NADPH) (n-C14:1), EC 1.3.1.10
   H+ + NADPH + Trans-3-cis-7-myristoleoyl-[acyl-carrier protein] => NADP+ + Cis-tetradec-7-enoyl-[acyl-carrier protein] (n-C14:1)  (cytosol)
   Genes: WP_037335322.1

73. Enoyl-[acyl-carrier-protein] reductase (NADPH) (n-C12:1), EC 1.3.1.10
   H+ + NADPH + Trans-3-cis-5-dodecenoyl-[acyl-carrier protein] => Cis-dodec-5-enoyl-[acyl-carrier protein] (n-C12:1) + NADP+  (cytosol)
   Genes: WP_037335322.1

74. Enoyl-[acyl-carrier-protein] reductase (NADPH) (n-C8:0), EC 2.3.1.86
   H+ + NADPH + Trans-Oct-2-enoyl-[acyl-carrier protein] => NADP+ + Octanoyl-ACP (n-C8:0ACP)  (cytosol)
   Genes: WP_037335322.1

75. Enoyl-[acyl-carrier-protein] reductase (NADPH) (n-C6:0), EC 2.3.1.86
   H+ + NADPH + Trans-Hex-2-enoyl-[acyl-carrier protein] => Hexanoyl-ACP (n-C6:0ACP) + NADP+  (cytosol)
   Genes: WP_037335322.1

76. Enoyl-[acyl-carrier-protein] reductase (NADPH) (n-C4:0), EC 2.3.1.86
   But-2-enoyl-[acyl-carrier protein] + H+ + NADPH => Butyryl-ACP (n-C4:0ACP) + NADP+  (cytosol)
   Genes: WP_037335322.1

77. D-alanine-D-alanine ligase (reversible), EC 6.3.2.4
   2 D-Alanine + ATP <=> ADP + D-Alanyl-D-alanine + H+ + Phosphate  (cytosol)
   Genes: WP_037339852.1

78. UDP-N-acetylmuramoyl-L-alanyl-D-glutamyl-meso-2,6-diaminopimeloyl-D-alanyl-D-alanine synthetase, EC 6.3.2.10
   D-Alanyl-D-alanine + ATP + UDP-N-acetylmuramoyl-L-alanyl-D-gamma-glutamyl-meso-2,6-diaminopimelate => ADP + H+ + Phosphate + UDP-N-acetylmuramoyl-L-alanyl-D-glutamyl-meso-2,6-diaminopimeloyl-D-alanyl-D-alanine  (cytosol)
   Genes: WP_037334779.1

79. Phospho-N-acetylmuramoyl-pentapeptide-transferase (meso-2,6-diaminopimelate), EC 2.7.8.13
   Undecaprenyl phosphate + UDP-N-acetylmuramoyl-L-alanyl-D-glutamyl-meso-2,6-diaminopimeloyl-D-alanyl-D-alanine => Undecaprenyl-diphospho-N-acetylmuramoyl-L-alanyl-D-glutamyl-meso-2,6-diaminopimeloyl-D-alanyl-D-alanine + UMP  (cytosol)
   Genes: WP_037334776.1

80. UDP-N-acetylglucosamine-N-acetylmuramyl-(pentapeptide)pyrophosphoryl-undecaprenol N-acetylglucosamine transferase, EC 2.4.1.227
   UDP-N-acetyl-D-glucosamine + Undecaprenyl-diphospho-N-acetylmuramoyl-L-alanyl-D-glutamyl-meso-2,6-diaminopimeloyl-D-alanyl-D-alanine => H+ + Undecaprenyl-diphospho-N-acetylmuramoyl-(N-acetylglucosamine)-L-ala-D-glu-meso-2,6-diaminopimeloyl-D-ala-D-ala + UDP  (cytosol)
   Genes: WP_037334768.1

81. Ethanolamine ammonia-lyase, EC 4.3.1.7
   Ethanolamine => Acetaldehyde + Ammonium  (cytosol)
   Genes: WP_037341668.1 and WP_084189205.1

82. Fatty-acid-CoA ligase (decanoate transport via vectoral Co-A coupling)
   ATP [cytosol] + CoA [cytosol] + Decanoate (n-C10:0) [periplasm] + H+ [periplasm] => AMP [cytosol] + Decanoyl-CoA (n-C10:0CoA) [cytosol] + H+ [cytosol] + Diphosphate [cytosol]
   Genes: WP_037332665.1 or WP_037337017.1 or WP_084188877.1

83. Fatty-acid-CoA thioesterase (decanoate), EC 3.1.2.2
   Decanoyl-CoA (n-C10:0CoA) + H2O => CoA + Decanoate (n-C10:0) + H+  (cytosol)
   Genes: WP_037334409.1

84. Fatty-acid-CoA ligase (dodecanoate transport via vectoral Co-A coupling)
   ATP [cytosol] + CoA [cytosol] + Dodecanoate (n-C12:0) [periplasm] + H+ [periplasm] => AMP [cytosol] + Dodecanoyl-CoA (n-C12:0CoA) [cytosol] + H+ [cytosol] + Diphosphate [cytosol]
   Genes: WP_037332665.1 or WP_037337017.1 or WP_084188877.1

85. Fatty-acid-CoA thioesterase (dodecanoate), EC 3.1.2.2
   Dodecanoyl-CoA (n-C12:0CoA) + H2O => CoA + Dodecanoate (n-C12:0) + H+  (cytosol)
   Genes: WP_037334409.1

86. Fatty-acid-CoA ligase (tetradecanoate transport via vectoral Co-A coupling)
   ATP [cytosol] + CoA [cytosol] + H+ [periplasm] + Tetradecanoate (n-C14:0) [periplasm] => AMP [cytosol] + H+ [cytosol] + Diphosphate [cytosol] + Tetradecanoyl-CoA (n-C14:0CoA) [cytosol]
   Genes: WP_037332665.1 or WP_037337017.1 or WP_084188877.1

87. Fatty-acid-CoA thioesterase (tetradecanoate), EC 3.1.2.2
   H2O + Tetradecanoyl-CoA (n-C14:0CoA) => CoA + H+ + Tetradecanoate (n-C14:0)  (cytosol)
   Genes: WP_037334409.1 or WP_037336481.1

88. Fatty-acid-CoA ligase (tetradecenoate transport via vectoral Co-A coupling)
   ATP [cytosol] + CoA [cytosol] + H+ [periplasm] + Tetradecenoate (n-C14:1) [periplasm] => AMP [cytosol] + H+ [cytosol] + Diphosphate [cytosol] + Tetradecenoyl-CoA (n-C14:1CoA) [cytosol]
   Genes: WP_037332665.1 or WP_037337017.1 or WP_084188877.1

89. Fatty-acid-CoA thioesterase (tetradecenoate)
   H2O + Tetradecenoyl-CoA (n-C14:1CoA) => CoA + H+ + Tetradecenoate (n-C14:1)  (cytosol)
   Genes: WP_037334409.1

90. Fatty-acid-CoA ligase (hexadecanoate transport via vectoral Co-A coupling)
   ATP [cytosol] + CoA [cytosol] + H+ [periplasm] + Hexadecanoate (n-C16:0) [periplasm] => AMP [cytosol] + H+ [cytosol] + Palmitoyl-CoA (n-C16:0CoA) [cytosol] + Diphosphate [cytosol]
   Genes: WP_037332665.1 or WP_037337017.1 or WP_084188877.1

91. Fatty-acid-CoA thioesterase (hexadecanoate), EC 3.1.2.22
   H2O + Palmitoyl-CoA (n-C16:0CoA) => CoA + H+ + Hexadecanoate (n-C16:0)  (cytosol)
   Genes: WP_037334409.1 or WP_037336481.1

92. Fatty-acid-CoA ligase (hexadecenoate transport via vectoral Co-A coupling)
   ATP [cytosol] + CoA [cytosol] + H+ [periplasm] + Hexadecenoate (n-C16:1) [periplasm] => AMP [cytosol] + H+ [cytosol] + Hexadecenoyl-CoA (n-C16:1CoA) [cytosol] + Diphosphate [cytosol]
   Genes: WP_037332665.1 or WP_037337017.1 or WP_084188877.1

93. Fatty-acid-CoA thioesterase (hexadecenoate)
   H2O + Hexadecenoyl-CoA (n-C16:1CoA) => CoA + H+ + Hexadecenoate (n-C16:1)  (cytosol)
   Genes: WP_037334409.1 or WP_037336481.1

94. Fatty-acid-CoA ligase (octadecanoate transport via vectoral Co-A coupling)
   ATP [cytosol] + CoA [cytosol] + H+ [periplasm] + Octadecanoate (n-C18:0) [periplasm] => AMP [cytosol] + H+ [cytosol] + Diphosphate [cytosol] + Stearoyl-CoA (n-C18:0CoA) [cytosol]
   Genes: WP_037332665.1 or WP_037337017.1 or WP_084188877.1

95. Fatty-acid-CoA thioesterase (octadecanoate), EC 3.1.2.2
   H2O + Stearoyl-CoA (n-C18:0CoA) => CoA + H+ + Octadecanoate (n-C18:0)  (cytosol)
   Genes: WP_037334409.1

96. Fatty-acid-CoA ligase (octadecenoate transport via vectoral Co-A coupling)
   ATP [cytosol] + CoA [cytosol] + H+ [periplasm] + Octadecenoate (n-C18:1) [periplasm] => AMP [cytosol] + H+ [cytosol] + Octadecenoyl-CoA (n-C18:1CoA) [cytosol] + Diphosphate [cytosol]
   Genes: WP_037332665.1 or WP_037337017.1 or WP_084188877.1

97. Fatty-acid-CoA thioesterase (octadecenoate)
   H2O + Octadecenoyl-CoA (n-C18:1CoA) => CoA + H+ + Octadecenoate (n-C18:1)  (cytosol)
   Genes: WP_037334409.1

98. Fatty-acid-CoA ligase (hexanoate transport via vectoral Co-A coupling)
   ATP [cytosol] + CoA [cytosol] + H+ [periplasm] + Hexanoate (n-C6:0) [periplasm] => AMP [cytosol] + H+ [cytosol] + Hexanoyl-CoA (n-C6:0CoA) [cytosol] + Diphosphate [cytosol]
   Genes: WP_037332665.1 or WP_037337017.1 or WP_084188877.1

99. Fatty-acid-CoA thioesterase (hexanoate)
   H2O + Hexanoyl-CoA (n-C6:0CoA) => CoA + H+ + Hexanoate (n-C6:0)  (cytosol)
   Genes: WP_037334409.1

100. Fatty-acid-CoA ligase (octanoate transport via vectoral Co-A coupling)
   ATP [cytosol] + CoA [cytosol] + H+ [periplasm] + Octanoate (n-C8:0) [periplasm] => AMP [cytosol] + H+ [cytosol] + Octanoyl-CoA (n-C8:0CoA) [cytosol] + Diphosphate [cytosol]
   Genes: WP_037332665.1 or WP_037337017.1 or WP_084188877.1

101. Fatty-acid-CoA thioesterase (octanoate)
   H2O + Octanoyl-CoA (n-C8:0CoA) => CoA + H+ + Octanoate (n-C8:0)  (cytosol)
   Genes: WP_037334409.1

102. Glucosamine-1-phosphate N-acetyltransferase, EC 2.3.1.157
   Acetyl-CoA + D-Glucosamine 1-phosphate => N-Acetyl-D-glucosamine 1-phosphate + CoA + H+  (cytosol)
   Genes: WP_037336572.1

103. UDP-N-acetylglucosamine diphosphorylase, EC 2.7.7.23
   N-Acetyl-D-glucosamine 1-phosphate + H+ + UTP => Diphosphate + UDP-N-acetyl-D-glucosamine  (cytosol)
   Genes: WP_037336572.1

104. UDP-N-acetylglucosamine 1-carboxyvinyltransferase, EC 2.5.1.7
   Phosphoenolpyruvate + UDP-N-acetyl-D-glucosamine => Phosphate + UDP-N-acetyl-3-O-(1-carboxyvinyl)-D-glucosamine  (cytosol)
   Genes: WP_037334813.1

105. UDP-N-acetylenolpyruvoylglucosamine reductase, EC 1.3.1.98
   H+ + NADPH + UDP-N-acetyl-3-O-(1-carboxyvinyl)-D-glucosamine => NADP+ + UDP-N-acetylmuramate  (cytosol)
   Genes: WP_037338102.1

106. UDP-N-acetylmuramoyl-L-alanine synthetase, EC 6.3.2.8
   L-Alanine + ATP + UDP-N-acetylmuramate => ADP + H+ + Phosphate + UDP-N-acetylmuramoyl-L-alanine  (cytosol)
   Genes: WP_037334991.1

107. UDP-N-acetylmuramoyl-L-alanyl-D-glutamate synthetase, EC 6.3.2.9
   ATP + D-Glutamate + UDP-N-acetylmuramoyl-L-alanine => ADP + H+ + Phosphate + UDP-N-acetylmuramoyl-L-alanyl-D-glutamate  (cytosol)
   Genes: WP_037334772.1

108. UDP-N-acetylmuramoyl-L-alanyl-D-glutamyl-meso-2,6-diaminopimelate synthetase, EC 6.3.2.13
   Meso-2,6-Diaminoheptanedioate + ATP + UDP-N-acetylmuramoyl-L-alanyl-D-glutamate => ADP + H+ + Phosphate + UDP-N-acetylmuramoyl-L-alanyl-D-gamma-glutamyl-meso-2,6-diaminopimelate  (cytosol)
   Genes: WP_051883081.1

109. UTP-glucose-1-phosphate uridylyltransferase (irreversible), EC 2.7.7.9
   D-Glucose 1-phosphate + H+ + UTP => Diphosphate + UDPglucose  (cytosol)
   Genes: WP_037337895.1

110. UDPglucose 6-dehydrogenase, EC 1.1.1.22
   H2O + 2 NAD+ + UDPglucose => 3 H+ + 2 NADH + UDP-D-glucuronate  (cytosol)
   Genes: WP_037336278.1

111. Glutamine-fructose-6-phosphate transaminase, EC 2.6.1.16
   D-Fructose 6-phosphate + L-Glutamine => D-Glucosamine 6-phosphate + L-Glutamate  (cytosol)
   Genes: WP_037336573.1 or WP_037337192.1

112. Phosphoglucosamine mutase, EC 5.4.2.10
   D-Glucosamine 1-phosphate <=> D-Glucosamine 6-phosphate  (cytosol)
   Genes: WP_037338630.1

113. Glutamate racemase, EC 5.1.1.3
   D-Glutamate <=> L-Glutamate  (cytosol)
   Genes: WP_084188559.1

114. Myo-inositol 1-phosphatase, EC 3.1.3.25
   H2O + 1D-myo-Inositol 1-phosphate => Myo-Inositol + Phosphate  (cytosol)
   Genes: WP_037341415.1 or WP_051883576.1

115. Undecaprenyl-diphosphatase
   H2O + Undecaprenyl diphosphate => H+ + Phosphate + Undecaprenyl phosphate  (cytosol)
   Genes: WP_037333011.1

116. Undecaprenyl phosphate 4-amino-4-deoxy L-arabinose synthase
   Undecaprenyl phosphate + Uridine 5''-diphospho-{beta}-4-deoxy-4-amino-L-arabinose => Undecaprenyl phosphate-4-amino-4-deoxy-L-arabinose + UDP  (cytosol)

117. Undecaprenyl-diphosphatase (periplasm)
   H2O + Undecaprenyl diphosphate => H+ + Phosphate + Undecaprenyl phosphate  (extracellular space)
   Genes: WP_037333011.1

118. GDP-mannose phyrophosphatase, EC 3.6.1.21
   GDP-D-mannose + H2O => GMP + 2 H+ + D-Mannose 1-phosphate  (cytosol)

119. Mannose-1-phosphate guanylyltransferase (GDP), EC 2.7.7.22
   GDP + H+ + D-Mannose 1-phosphate => GDP-D-mannose + Phosphate  (cytosol)
   Genes: WP_037336432.1 or WP_037341865.1

Genes: WP_037338464.1, WP_037333504.1, WP_037334169.1, WP_037334278.1, WP_037334499.1, WP_037338021.1, WP_037333747.1, WP_037339473.1, WP_037340783.1, WP_084188396.1, WP_084188877.1, WP_037339852.1, WP_037333012.1, WP_037335322.1, WP_037341668.1, WP_084189205.1, WP_051882835.1, WP_037334409.1, WP_037336481.1, WP_037332665.1, WP_037337017.1, WP_037336572.1, WP_037337895.1, WP_037336573.1, WP_037337192.1, WP_084188559.1, WP_037336432.1, WP_037341865.1, WP_037341415.1, WP_051883576.1, WP_037334776.1, WP_037338630.1, WP_051883081.1, WP_037334813.1, WP_037334768.1, WP_037334772.1, WP_037334991.1, WP_037338102.1, WP_037333011.1, WP_037336278.1, WP_037334779.1

Subsystem: Cell Envelope Biosynthesis